Dimethylallyl diphosphate biosynthesis in Patiriisocius marinus

Class: Isoprenoid biosynthesis. Proteins placed by automatic annotation (unreviewed entries).

Other members. Genes: idi (ULMA_24010, A0A5J4J335)
